Pathway: Biotin metabolism - Paenibacillus psychroresistens
KEGG pathway ppsc00780
Organism: Paenibacillus psychroresistens (Prokaryotes > Bacteria > Bacilli > Paenibacillus)
Projected from a reference pathway through KEGG orthologs, so not all of it need apply to this organism.
Class: Metabolism > Metabolism of cofactors and vitamins

Biotin (vitamin H or vitamin B7) is the essential cofactor of biotin-dependent carboxylases, such as pyruvate carboxylase and acetyl-CoA carboxylase. Mammals cannot synthesize biotin, while in bacteria, fungi, and plants it is synthesized from pimelate thioester through different pathways. In E. coli and many organisms, pimelate thioester is derived from malonyl-ACP. The pathway starts with the methylation to malonyl-ACP methyl ester, followed by the fatty acid chain elongation cycle to form pimeloyl-ACP methyl ester, which is then demethylated to form pimeloyl-ACP. Pimeloyl-ACP is converted to biotin through the final four steps in the biotin bicyclic ring assembly, which are conserved among biotin-producing organisms. In B. subtilis, biotin is derived from pimeloyl-ACP formed by oxidative cleavage of long-chain acyl-ACPs. Some bacteria synthesize biotin from pimeloyl-CoA derived from pimelate. Biotin is covalently attached to biotin-dependent carboxylase by biotin protein ligase, also known as holocarboxylase synthase in mammals, to form an active holocarboxylase. After degradation of the biotinylated carboxylase into biocytin, it is further degraded by biotinidase to release free biotin, which is recycled in holocarboxylase synthesis. Biotin is catabolized by beta-oxidation of the valeric acid side chain or oxidation of sulfur in the heterocyclic ring.

[Biotin biosynthesis, pimeloyl-ACP/CoA => biotin (module M00123, complete in this genome)]
1. Pimeloyl-[acyl-carrier protein] => 8-Amino-7-oxononanoate. Pimeloyl-[acyl-carrier protein] + L-Alanine <=> 8-Amino-7-oxononanoate + Acyl-carrier protein + CO2 (R10124, EC 2.3.1.47). Catalysed by 8-amino-7-oxononanoate synthase: bioF (EHS13_28660).
2. New starting compound: Pimeloyl-CoA => 8-Amino-7-oxononanoate. Pimeloyl-CoA + L-Alanine <=> 8-Amino-7-oxononanoate + CoA + CO2 (R03210, EC 2.3.1.47). Catalysed by 8-amino-7-oxononanoate synthase: bioF.
3. 8-Amino-7-oxononanoate => 7,8-Diaminononanoate. S-Adenosyl-L-methionine + 8-Amino-7-oxononanoate <=> S-Adenosyl-4-methylthio-2-oxobutanoate + 7,8-Diaminononanoate (R03231, EC 2.6.1.62). Catalysed by adenosylmethionine---8-amino-7-oxononanoate aminotransferase: bioA (EHS13_28840).
4. 7,8-Diaminononanoate => Dethiobiotin. ATP + 7,8-Diaminononanoate + CO2 <=> ADP + Orthophosphate + Dethiobiotin (R03182, EC 6.3.3.3). Catalysed by dethiobiotin synthetase: bioD (EHS13_28670).
5. Dethiobiotin => Biotin. Dethiobiotin + Sulfur donor + 2 S-Adenosyl-L-methionine + 2 e- + 2 H+ <=> Biotin + 2 L-Methionine + 2 5'-Deoxyadenosine (R01078, EC 2.8.1.6). Catalysed by biotin synthase: bioB (EHS13_28665).

[Pimeloyl-ACP biosynthesis, BioC-BioH pathway, malonyl-ACP => pimeloyl-ACP (module M00572, partly present)]
1. Malonyl-[acyl-carrier protein] => Malonyl-[acp] methyl ester. S-Adenosyl-L-methionine + Malonyl-[acyl-carrier protein] <=> S-Adenosyl-L-homocysteine + Malonyl-[acp] methyl ester (R09543, EC 2.1.1.197). Catalysed by malonyl-CoA O-methyltransferase: bioC (EHS13_28650).
2. Malonyl-[acp] methyl ester => 3-Ketoglutaryl-[acp] methyl ester. Malonyl-[acp] methyl ester + Malonyl-[acyl-carrier protein] <=> 3-Ketoglutaryl-[acp] methyl ester + CO2 + Acyl-carrier protein (R10115, EC 2.3.1.179). Catalysed by 3-oxoacyl-[acyl-carrier-protein] synthase II: fabF (EHS13_15565), fabF (EHS13_30595).
3. 3-Ketoglutaryl-[acp] methyl ester => 3-Hydroxyglutaryl-[acp] methyl ester. 3-Ketoglutaryl-[acp] methyl ester + NADPH + H+ <=> 3-Hydroxyglutaryl-[acp] methyl ester + NADP+ (R10116, EC 1.1.1.100). Catalysed by 3-oxoacyl-[acyl-carrier protein] reductase: EHS13_03005, EHS13_04835, EHS13_04885, EHS13_05135, EHS13_06470, EHS13_08730, fabG (EHS13_15555), EHS13_16095, EHS13_21385, EHS13_27055, EHS13_32165, EHS13_35900.
4. 3-Hydroxyglutaryl-[acp] methyl ester => Enoylglutaryl-[acp] methyl ester. 3-Hydroxyglutaryl-[acp] methyl ester <=> Enoylglutaryl-[acp] methyl ester + H2O (R10117, EC 4.2.1.59). Catalysed by 3-hydroxyacyl-[acyl-carrier-protein] dehydratase: fabZ (EHS13_00435), EHS13_11445.
5. Enoylglutaryl-[acp] methyl ester => Glutaryl-[acp] methyl ester. Reaction R10118. No gene is listed for this step.
6. Glutaryl-[acp] methyl ester => 3-Ketopimeloyl-[acp] methyl ester. Glutaryl-[acp] methyl ester + Malonyl-[acyl-carrier protein] <=> 3-Ketopimeloyl-[acp] methyl ester + CO2 + Acyl-carrier protein (R10119, EC 2.3.1.179). Catalysed by 3-oxoacyl-[acyl-carrier-protein] synthase II: fabF.
7. 3-Ketopimeloyl-[acp] methyl ester => 3-Hydroxypimeloyl-[acp] methyl ester. 3-Ketopimeloyl-[acp] methyl ester + NADPH + H+ <=> 3-Hydroxypimeloyl-[acp] methyl ester + NADP+ (R10120, EC 1.1.1.100). Catalysed by 3-oxoacyl-[acyl-carrier protein] reductase: EHS13_03005, EHS13_04835, EHS13_04885, EHS13_05135, EHS13_06470, EHS13_08730, fabG, EHS13_16095, EHS13_21385, EHS13_27055, EHS13_32165, EHS13_35900.
8. 3-Hydroxypimeloyl-[acp] methyl ester => Enoylpimeloyl-[acp] methyl ester. 3-Hydroxypimeloyl-[acp] methyl ester <=> Enoylpimeloyl-[acp] methyl ester + H2O (R10121, EC 4.2.1.59). Catalysed by 3-hydroxyacyl-[acyl-carrier-protein] dehydratase: fabZ, EHS13_11445.
9. Enoylpimeloyl-[acp] methyl ester => Pimeloyl-[acyl-carrier protein] methyl ester. Reaction R10122. No gene is listed for this step.
10. Pimeloyl-[acyl-carrier protein] methyl ester => Pimeloyl-[acyl-carrier protein]. Pimeloyl-[acyl-carrier protein] methyl ester + H2O <=> Pimeloyl-[acyl-carrier protein] + Methanol (R09725, EC 3.1.1.85). Catalysed by pimeloyl-[acyl-carrier protein] methyl ester esterase: EHS13_28655.

[Further reactions]
  8-Amino-7-(carboxyamino)nonanoate => Dethiobiotin. 8-Amino-7-(carboxyamino)nonanoate + ATP <=> Dethiobiotin + ADP + Orthophosphate (R12934, EC 6.3.3.3). Catalysed by dethiobiotin synthetase: bioD.
  Biotin => Biotinyl-5'-AMP. ATP + Biotin <=> Diphosphate + Biotinyl-5'-AMP (R01074, EC 6.3.4.15). Catalysed by BirA family transcriptional regulator, biotin operon repressor / biotin---[acetyl-CoA-carboxylase] ligase: EHS13_19120.
  Biotinyl-5'-AMP => Holo-[carboxylase]. Biotinyl-5'-AMP + Apo-[carboxylase] <=> AMP + Holo-[carboxylase] (R05145, EC 6.3.4.15). Catalysed by BirA family transcriptional regulator, biotin operon repressor / biotin---[acetyl-CoA-carboxylase] ligase: EHS13_19120.

[Compounds on the reference map, across all species]
L-Lysine; Urea; Biotin; 7,8-Diaminononanoate; Pimeloyl-CoA; 8-Amino-7-oxononanoate; Malonyl-[acyl-carrier protein]; Biotinyl-CoA; Dethiobiotin; Pimelate; Biocytin; Biotinyl-5'-AMP; Holo-[carboxylase]; Malonyl-[acp] methyl ester; Pimeloyl-[acyl-carrier protein]; Pimeloyl-[acyl-carrier protein] methyl ester; 3-Ketoglutaryl-[acp] methyl ester; 3-Hydroxyglutaryl-[acp] methyl ester; Enoylglutaryl-[acp] methyl ester; Glutaryl-[acp] methyl ester; 3-Ketopimeloyl-[acp] methyl ester; 3-Hydroxypimeloyl-[acp] methyl ester; Enoylpimeloyl-[acp] methyl ester; Bisnorbiotin; Tetranorbiotin; Biotin sulfoxide; Biotin sulfone; Long-chain acyl-[acyl-carrier protein]; 8-Amino-7-(carboxyamino)nonanoate

[Modules complete in this genome]
  Biotin biosynthesis, pimeloyl-ACP/CoA => biotin (M00123)

[Related pathways]
  Fatty acid biosynthesis; Lysine degradation
